Menaquinone biosynthesis in Glossina brevipalpis

Class: Quinol/quinone metabolism. Proteins placed by automatic annotation (unreviewed entries).

Other members. Genes: GBRI026623 (A0A1A9WNY2)
